F511_01867 targets
Dorcoceras hygrometricum, PlantRegMap

Method: promoter motif matches that lie in conserved elements or pass the FunTFBS conservation filter

Targets with a functional binding site (FunTFBS) (7):
F511_36810, F511_15680, F511_00987, F511_06913, F511_41555, F511_22742, F511_26417

Targets with a motif in a conserved element (65):
F511_31342 F511_00906 F511_06752 F511_33150 F511_24837 F511_09022 F511_39432 F511_27882 F511_17531 F511_14439 F511_15626 F511_33182 F511_07352 F511_35267 F511_32751 F511_19108 F511_40393 F511_00116 F511_16862 F511_20393 F511_02188 F511_21515 F511_10288 F511_10532 F511_10189
F511_31955 F511_12503 F511_40781 F511_04625 F511_05336 F511_27137 F511_08783 F511_19380 F511_03198 F511_14240 F511_20191 F511_31800 F511_26237 F511_29567 F511_08342 F511_42197 F511_23010 F511_22301 F511_25892 F511_13150 F511_32410 F511_19249 F511_27276 F511_18313 F511_38961
F511_01487 F511_35223 F511_34854 F511_06745 F511_29804 F511_29705 F511_02996 F511_21699 F511_30200 F511_06743 F511_00505 F511_14242 F511_16137 F511_41277 F511_23143
